# Base excision repair - Facklamia hominis
KEGG pathway fhm03410
Organism: Facklamia hominis (Prokaryotes > Bacteria > Bacilli > Facklamia)
The steps and any description are KEGG's general ones. This genome's genes are matched to them by orthology.
Class: Genetic Information Processing > Replication and repair

## Genes
- nth (R0V13_04805): endonuclease III [K10773; EC 3.2.2.-, 4.2.99.18]
- R0V13_04415: uracil-DNA glycosylase [K03648; EC 3.2.2.27]
- mutY (R0V13_07020): A/G-specific adenine glycosylase [K03575; EC 3.2.2.31]
- mutM (R0V13_02100): DNA-formamidopyrimidine glycosylase [K10563; EC 3.2.2.23, 4.2.99.18]
- R0V13_00880: DNA-3-methyladenine glycosylase I [K01246; EC 3.2.2.20]
- ligA (R0V13_01830): NAD-dependent DNA ligase LigA [K01972; EC 6.5.1.2]
